rutin biosynthesis

Organism: Zea mays Oh43
Source: MaizeGDB_E2P2_Oh43 E2P2 pathway table (computationally predicted pathway/genome database)

Steps:
1. (+)-taxifolin + 2-oxoglutarate + dioxygen => quercetin + succinate + CO2 + H2O (EC 1.14.20.6; RXN-527)
   no enzyme is linked to this step in the database
2. quercetin + UDP-α-D-glucose => UDP + quercetin-3-O-β-D-glucoside + H+ (EC 2.4.1.91; RXN1F-462)
   enzyme: flavonol 3-O-glucosyltransferase, encoded by Zm00039ab058230, Zm00039ab058250, Zm00039ab058270, Zm00039ab068730, Zm00039ab071390, Zm00039ab077170, Zm00039ab098570, Zm00039ab099240, Zm00039ab099250, Zm00039ab203330, Zm00039ab251190, Zm00039ab253510, Zm00039ab393850, Zm00039ab393860, Zm00039ab393870, Zm00039ab441850, Zm00039ab442210
3. UDP-β-L-rhamnose + quercetin-3-O-β-D-glucoside => rutin + UDP + H+ (EC 2.4.1.159; RXN-8449)
   no enzyme is linked to this step in the database

Genes (17): Zm00039ab058230, Zm00039ab058250, Zm00039ab058270, Zm00039ab068730, Zm00039ab071390, Zm00039ab077170, Zm00039ab098570, Zm00039ab099240, Zm00039ab099250, Zm00039ab203330, Zm00039ab251190, Zm00039ab253510, Zm00039ab393850, Zm00039ab393860, Zm00039ab393870, Zm00039ab441850, Zm00039ab442210

Identifier: PWY-5390
Pathway class: Flavonol Biosynthesis
Expected taxonomic range: Magnoliopsida
Expected taxonomic range: Magnoliopsida
References: PMID 21411105, 3081917, 8693035, 9741300, 12098601, 12147730, 5423471, 13864833, 1898019, 14084592

Summary (from the reference record of this pathway):
General background: Rutin is a flavonol glucoside that is widespread in the plant kingdom, and has been especially found in the Polygonaceae family. Rutin has several interesting pharmacological properties (e.g. antioxidative activity) that have been exploited in human medicine and nutrition. Quercetin-3-rhamnoside and its rutinoside, i.e. rutin has been demonstrated to possess antimalarial activity [PMID 3081917]. Rutin was identified as one of the most active agents of an aqueous crude extract of Baccharis trimera that was shown to express strong anti-inflammatory and analgesic properties [PMID 8693035]. The inhibitory effect against non-enzymatic lipid peroxidation, deoxyribose degradation [PMID 9741300] and on lipopolysaccharide-induced NO production [PMID 12098601] emphasizes the biological relevance of rutin in the treatment of related human conditions. Rutin production in plants has been found to be increased under the influence of UV-B radiation. Ambient radiation was the most effective mean to elevate rutin content, especially in leaves, indicating a possible involvement into UV protection [PMID 12147730]. Rutin content in plants also seems to be influenced by the photoperiod as its was promoted under far red (FR) conditions with no obvious changes in the overall production of phenolics [PMID 5423471]. About the pathway: The first conversion in the pathway forming the immediate precursor for rutin, quercetin 3-O-glucoside (isoquercetin) is carried out by the flavonol 3-O-glucosyltransferase (compare quercetin glycoside biosynthesis (Arabidopsis)). The enzyme catalyzing the final step in the pathway, i.e. flavonol-3-O-glucoside L-rhamnosyltransferase has been partially purified from mung bean [PMID 13864833]. The enzyme catalyzes the transfer from UDP-L-rhamnose to quercetin 3-O-glucoside forming rutin. Although dTDP-rhamnose had been considered as the primary donor [PMID 13864833] it has been demonstrated that UDP-L-rhamnose is the native donor for the transfer of L-rhamnose [PMID 1898019] [PMID 14084592]. It had long been a pending question how exactly UDP-L-rhamnose was biosynthesized in plants. It is clear now that UDP-L-rhamnose can be catalyzed from UDP-D-glucose (see UDP-β-L-rhamnose biosynthesis) [PMID 1898019] [PMID 14084592] which is an ubiquitous activated nucleotide sugar readily available for metabolic processes in plants.
